Gluconeogenesis in Pseudolabrys taiwanensis

Class: Carbohydrate biosynthesis. Proteins placed by automatic annotation (unreviewed entries).

Member: pyruvate, water dikinase (EC 2.7.9.2). Genes: DW352_09810 (A0A345ZV29)
  pyruvate + ATP + H2O = phosphoenolpyruvate + AMP + phosphate + 2 H(+) [RHEA:11364]
Member: triose-phosphate isomerase (EC 5.3.1.1). Genes: tpiA (DW352_04620, A0A345ZSG6)
  D-glyceraldehyde 3-phosphate = dihydroxyacetone phosphate [RHEA:18585]
Member: phosphoenolpyruvate carboxykinase (ATP) (EC 4.1.1.49). Genes: pckA (DW352_16065, A0A345ZYB1)
  oxaloacetate + ATP = phosphoenolpyruvate + ADP + CO2 [RHEA:18617]
